Molybdopterin biosynthesis in Algoriphagus machipongonensis

Class: Cofactor biosynthesis. Proteins placed by automatic annotation (unreviewed entries).

Member: molybdopterin molybdotransferase (EC 2.10.1.1). Genes: ALPR1_01560 (A3HUR5)
  adenylyl-molybdopterin + molybdate = Mo-molybdopterin + AMP + H(+) [RHEA:35047]
Member: GTP 3',8-cyclase (EC 4.1.99.22). Genes: ALPR1_01600 (A3HUS3)
  GTP + AH2 + S-adenosyl-L-methionine = (8S)-3',8-cyclo-7,8-dihydroguanosine 5'-triphosphate + 5'-deoxyadenosine + L-methionine + A + H(+) [RHEA:49576]
Other members. Genes: ALPR1_01595 (A3HUS2)
